Pentose and glucuronate interconversion in Thomasclavelia ramosa DSM 1402

Class: Carbohydrate metabolism. Proteins placed by automatic annotation (unreviewed entries).

Member: mannonate dehydratase (EC 4.2.1.8). Genes: uxuA (CLORAM_03132, B0N901)
  D-mannonate = 2-dehydro-3-deoxy-D-gluconate + H2O [RHEA:20097]
